# 30068.t000135 targets

Organism: Ricinus communis
Source: PlantRegMap
Method: promoter scan with the factor's binding motif, no further support

Genes with the motif in their promoter (275):
27383.t000003, 27471.t000017, 27472.t000019, 27472.t000020, 27496.t000002, 27504.t000006, 27574.t000006, 27585.t000007, 27613.t000015, 27660.t000005, 27704.t000003, 27717.t000004, 27732.t000015, 27755.t000005, 27894.t000001, 27973.t000001, 28094.t000002, 28102.t000004, 28166.t000007, 28166.t000032, 28179.t000004, 28193.t000012, 28348.t000003, 28355.t000005, 28448.t000014,
28470.t000006, 28583.t000004, 28680.t000002, 28694.t000004, 28694.t000014, 28748.t000001, 28752.t000017, 28752.t000019, 28842.t000018, 28966.t000017, 29118.t000003, 29171.t000004, 29195.t000002, 29308.t000005, 29333.t000042, 29482.t000001, 29491.t000001, 29578.t000004, 29582.t000010, 29585.t000019, 29585.t000020, 29589.t000051, 29594.t000003, 29594.t000004, 29597.t000007,
29598.t000007, 29601.t000003, 29613.t000013, 29613.t000017, 29628.t000029, 29629.t000035, 29629.t000081, 29636.t000014, 29637.t000003, 29637.t000025, 29646.t000058, 29647.t000032, 29647.t000063, 29648.t000062, 29648.t000108, 29648.t000109, 29650.t000010, 29660.t000010, 29662.t000007, 29673.t000011, 29676.t000056, 29678.t000017, 29686.t000034, 29693.t000100, 29701.t000003,
29703.t000036, 29709.t000048, 29719.t000014, 29723.t000003, 29724.t000041, 29726.t000127, 29726.t000199, 29729.t000126, 29736.t000074, 29737.t000023, 29738.t000041, 29742.t000082, 29745.t000001, 29753.t000006, 29758.t000025, 29764.t000014, 29776.t000018, 29785.t000003, 29790.t000047, 29791.t000012, 29794.t000109, 29801.t000075, 29801.t000087, 29804.t000062, 29806.t000040,
29806.t000044, 29815.t000030, 29820.t000035, 29822.t000030, 29822.t000043, 29826.t000025, 29827.t000005, 29827.t000015, 29827.t000021, 29827.t000022, 29827.t000023, 29827.t000125, 29828.t000010, 29830.t000069, 29840.t000018, 29842.t000054, 29844.t000012, 29844.t000067, 29844.t000084, 29848.t000150, 29848.t000191, 29851.t000065, 29852.t000028, 29854.t000022, 29854.t000029,
29854.t000040, 29864.t000027, 29876.t000017, 29877.t000021, 29889.t000160, 29889.t000174, 29908.t000145, 29908.t000228, 29908.t000240, 29910.t000033, 29912.t000028, 29912.t000164, 29912.t000299, 29912.t000310, 29917.t000019, 29917.t000024, 29917.t000048, 29917.t000049, 29929.t000031, 29929.t000100, 29929.t000205, 29929.t000219, 29930.t000017, 29933.t000018, 29933.t000068,
29939.t000021, 29957.t000040, 29970.t000007, 29973.t000003, 29981.t000021, 29981.t000027, 29983.t000062, 29986.t000001, 29986.t000042, 29994.t000006, 30005.t000070, 30005.t000071, 30042.t000025, 30060.t000002, 30063.t000041, 30064.t000022, 30065.t000012, 30065.t000026, 30066.t000046, 30068.t000086, 30073.t000006, 30073.t000012, 30074.t000043, 30074.t000085, 30075.t000012,
30076.t000054, 30076.t000128, 30076.t000197, 30076.t000258, 30076.t000271, 30078.t000036, 30078.t000049, 30078.t000076, 30089.t000021, 30090.t000013, 30098.t000039, 30101.t000019, 30113.t000006, 30114.t000017, 30120.t000009, 30128.t000122, 30128.t000269, 30128.t000432, 30128.t000494, 30131.t000141, 30131.t000160, 30131.t000231, 30131.t000234, 30131.t000265, 30131.t000289,
30131.t000293, 30131.t000294, 30131.t000306, 30131.t000320, 30133.t000006, 30136.t000016, 30138.t000004, 30138.t000035, 30138.t000153, 30138.t000169, 30146.t000044, 30146.t000161, 30146.t000204, 30147.t000058, 30147.t000246, 30147.t000285, 30147.t000322, 30147.t000477, 30147.t000575, 30147.t000758, 30152.t000063, 30154.t000035, 30156.t000018, 30156.t000052, 30162.t000019,
30162.t000042, 30167.t000026, 30169.t000032, 30169.t000056, 30169.t000061, 30169.t000083, 30169.t000132, 30169.t000196, 30169.t000336, 30170.t000064, 30170.t000070, 30170.t000222, 30170.t000330, 30170.t000437, 30170.t000456, 30170.t000516, 30170.t000529, 30170.t000738, 30172.t000006, 30174.t000018, 30174.t000231, 30174.t000390, 30174.t000505, 30174.t000508, 30179.t000001,
30180.t000001, 30186.t000001, 30190.t000065, 30190.t000076, 30190.t000189, 30190.t000217, 30190.t000264, 30190.t000267, 30190.t000311, 30190.t000420, 30193.t000011, 30204.t000021, 30206.t000006, 30217.t000011, 30226.t000005, 30226.t000019, 30226.t000048, 31720.t000002, 32892.t000002, 33997.t000001, 39680.t000001, 41822.t000001, 42681.t000001, 54230.t000001, 55678.t000001
